One subsystem of Chlorella Ohadii GEM (fayazsoleymani/c_ohadii_GEM), a genome-scale metabolic model of Chlorella ohadii: 29 reactions and 18 genes.
The model file names no subsystems; reactions are grouped by the subsystem or pathway that their identifiers have in BiGG, VMH, KEGG or MetaCyc, so a group may be only a fragment of its pathway.

- Beta-3-hydroxybutyryl-ACPs -> Crotonyl-ACPs + H2O in the chloroplast. (3R)-3-hydroxybutanoyl-[acyl-carrier protein] dehydratase;(3R)-3-hydroxybutanoyl-[acp] dehydratase;(R)-3-hydroxybutanoyl-[acyl-carrier protein] hydro-lyase (EC 4.2.1.59), encoded by KAI7835759.1. KEGG R04428.
- Crotonyl-ACPs + H+ + NADH -> NAD+ + Butanoyl-ACPs in the chloroplast. crotonyl-[acyl-carrier-protein] reductase (NADH);crotonyl-[acp] reductase (EC 1.3.1.9), encoded by KAI7843055.1.
- H+ + Malonyl-[acyl-carrier protein] + Butanoyl-ACPs -> 3-oxo-hexanoyl-ACPs + CO2 + Acyl-carrier protein in the chloroplast. beta-ketohexanoyl-[acp] synthase;butyryl-[acp]:malonyl-[acyl-carrier protein] C-acyltransferase (decarboxylating);3-oxo-hexanoyl-[acp] synthase (EC 2.3.1.179, 2.3.1.41), encoded by KAI7840744.1 or KAI7840743.1. KEGG R04952.
- 3-oxo-hexanoyl-ACPs [chloroplast] + H+ [chloroplast] + NADPH [chloroplast] -> pmet_RXN-9518 [0]. 3-oxotehexanoyl-[acyl-carrier protein] reductase;(R)-3-hydroxyhexanoyl-[acp] reductase;(R)-3-hydroxyhexanoyl-[acyl-carrier-protein]:NADP+ oxidoreductase_chloroplast (EC 1.1.1.100), encoded by KAI7836863.1 or KAI7842249.1.
- R-3-hydroxyhexanoyl-ACPs -> Hex-2-enoyl-ACPs + H2O in the chloroplast. (3R)-3-hydroxyhexanoyl-[acp] dehydratase;(R)3-hydroxyhexanoyl-[acp]-[acyl-carrier protein]hydro-lyase (trans-hex-2-enoyl-[acyl-carrier-protein]-forming);(3R)-3-hydroxyhexanoyl-[acyl-carrier protein] dehydratase;(R)-3-hydroxyhexanoyl-[acp] dehydratase (EC 4.2.1.59), encoded by KAI7835759.1.
- Hex-2-enoyl-ACPs + H+ + NADH -> NAD+ + Hexanoyl-ACPs in the chloroplast. hexanoyl-[acp] reductase;hexanoyl-[acyl-carrier-protein] reductase (EC 1.3.1.9), encoded by KAI7843055.1. KEGG R04955.
- H+ + Malonyl-[acyl-carrier protein] + Hexanoyl-ACPs -> CO2 + 3-Oxo-octanoyl-ACPs + Acyl-carrier protein in the chloroplast. 3-oxo-octanoyl-[acp] synthase;hexanoyl-[acp]:malonyl-[acyl-carrier protein] C-acyltransferase (decarboxylating);beta-ketooctanoyl-[acp] synthase (EC 2.3.1.179, 2.3.1.41), encoded by KAI7840744.1 or KAI7840743.1. KEGG R04957.
- H+ + NADPH + 3-Oxo-octanoyl-ACPs -> NADP+ + 3-Hydroxy-octanoyl-ACPs in the chloroplast. (R)-3-hydroxyoctanoyl-[acp] reductase;(R)-3-hydroxyoctanoyl-[acyl-carrier-protein]:NADP+ oxidoreductase;3-oxooctanoyl-[acyl-carrier protein] reductase_chloroplast (EC 1.1.1.100), encoded by KAI7836863.1 or KAI7842249.1. KEGG R04536.
- 3-Hydroxy-octanoyl-ACPs -> 2-Octenoyl-ACPs + H2O in the chloroplast. (3R)-3-hydroxyoctanoyl-[acyl-carrier protein] dehydratase;(3R)-3-hydroxyoctanoyl-[acp] dehydratase;(R)3-hydroxyoctanoyl-[acp]-[acyl-carrier protein]hydro-lyase (trans-oct-2-enoyl-[acyl-carrier-protein]-forming) (EC 4.2.1.59), encoded by KAI7835759.1. KEGG R04537.
- 2-Octenoyl-ACPs + H+ + NADH -> Octanoyl-ACPs + NAD+ in the chloroplast. octanoyl-[acp] reductase;octanoyl-[acyl-carrier-protein] reductase (EC 1.3.1.9), encoded by KAI7843055.1. KEGG R04958.
- Octanoyl-ACPs + H+ + Malonyl-[acyl-carrier protein] -> CO2 + 3-oxo-decanoyl-ACPs + Acyl-carrier protein in the chloroplast. beta-ketodecanoyl-[acp] synthase;octanoyl-[acp]:malonyl-[acyl-carrier protein] C-acyltransferase (decarboxylating);3-oxodecanoyl-[acp] synthase (EC 2.3.1.179, 2.3.1.41), encoded by KAI7840744.1 or KAI7840743.1. KEGG R04960.
- H+ + NADPH + 3-oxo-decanoyl-ACPs -> NADP+ + Beta-hydroxydecanoyl-ACPs in the chloroplast. 3-oxodecanoyl-[acyl-carrier protein] reductase;(R)-3-hydroxydecanoyl-[acp] reductase;(R)-3-hydroxydecanoyl-[acyl-carrier-protein]:NADP+ oxidoreductase_chloroplast (EC 1.1.1.100), encoded by KAI7836863.1 or KAI7842249.1. KEGG R04534.
- Beta-hydroxydecanoyl-ACPs -> Trans-D2-decenoyl-ACPs + H2O in the chloroplast. (R)-3-hydroxydecanoyl-[acp] dehydratase;(3R)-3-hydroxydecanoyl-[acyl-carrier protein] dehydratase;3-hydroxydecanoyl-[acp] dehydrase;(3R)-3-hydroxydecanoyl-[acp] dehydratase;(R)3-hydroxydecenoyl-[acp]-[acyl-carrier protein]hydro-lyase (trans-Delta2-decenoyl-[acyl-carrier-protein]-forming) (EC 4.2.1.59), encoded by KAI7835759.1.
- Trans-D2-decenoyl-ACPs + H+ + NADH -> NAD+ + Decanoyl-ACPs in the chloroplast. decanoyl-[acyl-carrier-protein] reductase;decanoyl-[acp] reductase (EC 1.3.1.9), encoded by KAI7843055.1.
- H+ + Malonyl-[acyl-carrier protein] + Decanoyl-ACPs -> CO2 + 3-oxo-dodecanoyl-ACPs + Acyl-carrier protein in the chloroplast. 3-oxo-dodecanoyl-[acp] synthase;beta-ketododecanoyl-[acp] synthase;decanoyl-[acp]:malonyl-[acyl-carrier protein] C-acyltransferase (decarboxylating) (EC 2.3.1.179, 2.3.1.41), encoded by KAI7840744.1 or KAI7840743.1. KEGG R04963.
- H+ + NADPH + 3-oxo-dodecanoyl-ACPs -> NADP+ + R-3-hydroxydodecanoyl-ACPs in the chloroplast. (R)-3-hydroxydodecanoyl-[acp] reductase;(R)-3-hydroxydodecanoyl-[acyl-carrier-protein]:NADP+ oxidoreductase;3-oxododecanoyl-[acyl-carrier protein] reductase_chloroplast (EC 1.1.1.100), encoded by KAI7836863.1 or KAI7842249.1.
- R-3-hydroxydodecanoyl-ACPs -> Dodec-2-enoyl-ACPs + H2O in the chloroplast. (R)-3-hydroxydodecanoyl-[acp] dehydratase;(3R)-3-hydroxydodecanoyl-[acyl-carrier protein] dehydratase;(3R)-3-hydroxydodecanoyl dehydratase;(3R)-3-hydroxydodecanoyl-[acp] dehydratase;(R)3-hydroxydodecanoyl-[acp]-[acyl-carrier protein]hydro-lyase (trans-dodeca-2-enoyl-[acyl-carrier-protein]-forming) (EC 4.2.1.59), encoded by KAI7835759.1.
- Dodec-2-enoyl-ACPs + H+ + NADH -> NAD+ + Dodecanoyl-ACPs in the chloroplast. dodecanoyl-[acp] reductase;dodeconyl-[acp] reductase;dodecanoyl-[acyl-carrier-protein] reductase (EC 1.3.1.9), encoded by KAI7843055.1. KEGG R04724.
- H+ [chloroplast] + Malonyl-[acyl-carrier protein] [chloroplast] + Dodecanoyl-ACPs [chloroplast] -> pmet_RXN-9535 [0]. a dodecanoyl-[acp]:malonyl-[acyl-carrier protein] C-acyltransferase (decarboxylating);3-oxo-meristoyl-[acp] synthase;beta-ketomeristoyl-[acp] synthase (EC 2.3.1.41, 2.3.1.179), encoded by KAI7840744.1 or KAI7840743.1. KEGG R04726.
- Acetoacetyl-ACPs + H+ + NADPH -> NADP+ + Beta-3-hydroxybutyryl-ACPs in the mitochondrion. acetoacetyl-[acp] reductase;acetoacyl-[acp] reductase;acetoacetyl-[acyl-carrier-protein]:NADPH+ oxidoreductase;acetoacetyl-[acyl-carrier protein] reductase (EC 1.1.1.100), encoded by KAI7836863.1 or KAI7842249.1. KEGG R04533.
- CoA + palmitate + ATP -> AMP + diphosphate + palmitoyl-CoA in the cytoplasm. palmitate:CoA ligase (AMP-forming);palmitate-CoA ligase (EC 6.2.1.3), encoded by KAI7835839.1 or KAI7841264.1 or KAI7842010.1 or KAI7842011.1 or KAI7842012.1 or KAI7842469.1 or KAI7845744.1 or KAI7845921.1. KEGG R01280.
- H+ + NADPH + 3-oxo-myristoyl-ACPs -> NADP+ + R-3-hydroxymyristoyl-ACPs in the chloroplast. (R)-3-hydroxymyristoyl-[acp] reductase;(R)-3-hydroxymyristoyl-[acyl-carrier-protein]:NADP+ oxidoreductase;3-oxotetradecanoyl-[acyl-carrier protein] reductase_chloroplast (EC 1.1.1.100), encoded by KAI7836863.1 or KAI7842249.1. KEGG R04566.
- R-3-hydroxymyristoyl-ACPs -> Tetradec-2-enoyl-ACPs + H2O in the chloroplast. (R)3-hydroxymyristoyl-[acp]-[acyl-carrier protein]hydro-lyase (trans-tetradeca-2-enoyl-[acyl-carrier-protein]-forming);(3R)-3-hydroxytetradecanoyl-[acp] dehydratase;(R)-3-hydroxymyristoyl-[acp] dehydratase;(3R)-3-hydroxymyristoyl-[acyl-carrier protein] dehydratase (EC 4.2.1.59), encoded by KAI7835759.1. KEGG R04568.
- Tetradec-2-enoyl-ACPs + H+ + NADH -> Myristoyl-ACPs + NAD+ in the chloroplast. myristoyl-[acp] reductase;myristoyl-[acyl-carrier-protein] reductase (EC 1.3.1.9), encoded by KAI7843055.1. KEGG R04966.
- Myristoyl-ACPs + H+ + Malonyl-[acyl-carrier protein] -> 3-oxo-palmitoyl-ACPs + CO2 + Acyl-carrier protein in the chloroplast. beta-ketopalmityl-[acp] synthase;myristoyl-[acyl-carrier protein]:malonyl-[acyl-carrier protein] C-acyltransferase (decarboxylating);3-oxo-palmitoyl-[acp] synthase (EC 2.3.1.179, 2.3.1.41), encoded by KAI7840744.1 or KAI7840743.1. KEGG R04968.
- 3-oxo-palmitoyl-ACPs + H+ + NADPH -> NADP+ + R-3-Hydroxypalmitoyl-ACPs in the chloroplast. (R)-3-hydroxypalmitoyl-[acyl-carrier-protein]:NADP+ oxidoreductase;(R)-3-hydroxypalmitoyl-[acp] reductase_chloroplast (EC 1.1.1.100), encoded by KAI7836863.1 or KAI7842249.1.
- R-3-Hydroxypalmitoyl-ACPs -> 2-Hexadecenoyl-ACPs + H2O in the chloroplast. 3-hydroxypalmitoyl-[acp] dehydratase;(3R)-3-hydroxypalmitoyl-[acyl-carrier protein] dehydratase (EC 4.2.1.59), encoded by KAI7835759.1. KEGG R04462.
- 2-Hexadecenoyl-ACPs + H+ + NADH -> NAD+ + Palmitoyl-ACPs in the chloroplast. palmitoyl-[acp] reductase;palmitoyl-[acyl-carrier-protein] reductase (EC 1.3.1.9), encoded by KAI7843055.1. KEGG R04969.
- H2O + Palmitoyl-ACPs -> H+ + Acyl-carrier protein + palmitate in the mitochondrion. RXN-9549_mitochondrion (EC 3.1.2.14), encoded by (KAI7835373.1 and KAI7839836.1 and KAI7841988.1) or KAI7844434.1. KEGG R01706.

Subsystem: palmitate biosynthesis II (bacteria and plant cytoplasm)